[NiFe] hydrogenase maturation in Phreatobacter oligotrophus

Class: Protein modification. Proteins placed by automatic annotation (unreviewed entries).

Member. Genes: C8P69_1334 (A0A2T4YP29)
  C-terminal L-cysteinyl-[HypE protein] + carbamoyl phosphate + ATP + H2O = C-terminal S-carboxamide-L-cysteinyl-[HypE protein] + AMP + phosphate + diphosphate + H(+) [RHEA:55636]
